A KEGG organism pathway
Organism: Desulfobulbus oligotrophicus (Prokaryotes > Bacteria > Thermodesulfobacteriota > Desulfobulbus)
The steps and any description are KEGG's general ones. This genome's genes are matched to them by orthology.

Reaction sequence 1:
1. L-Glutamate => L-Glutamyl 5-phosphate. ATP + L-Glutamate <=> ADP + L-Glutamyl 5-phosphate (R00239, EC 2.7.2.11). Catalysed by glutamate 5-kinase: proB (HP555_13435).
2. L-Glutamyl 5-phosphate => L-Glutamate 5-semialdehyde. L-Glutamate 5-semialdehyde + Orthophosphate + NADP+ <=> L-Glutamyl 5-phosphate + NADPH + H+ (R03313, EC 1.2.1.41). Catalysed by glutamate-5-semialdehyde dehydrogenase: HP555_13430.
3. L-Glutamate 5-semialdehyde <=> (S)-1-Pyrroline-5-carboxylate. L-Glutamate 5-semialdehyde <=> (S)-1-Pyrroline-5-carboxylate + H2O (R03314). Non-enzymatic.
4. (S)-1-Pyrroline-5-carboxylate <=> L-Proline. L-Proline + NADP+ <=> (S)-1-Pyrroline-5-carboxylate + NADPH + H+ (R01251, EC 1.5.1.2). Catalysed by pyrroline-5-carboxylate reductase: proC (HP555_11525).

Reaction sequence 2:
1. L-Proline => (S)-1-Pyrroline-5-carboxylate. L-Proline + Quinone <=> (S)-1-Pyrroline-5-carboxylate + Hydroquinone (R01253, EC 1.5.5.2). Catalysed by RHH-type transcriptional regulator, proline utilization regulon repressor / proline dehydrogenase / delta 1-pyrroline-5-carboxylate dehydrogenase: HP555_03440.
2. (S)-1-Pyrroline-5-carboxylate <=> L-Glutamate 5-semialdehyde. L-Glutamate 5-semialdehyde <=> (S)-1-Pyrroline-5-carboxylate + H2O (R03314). Non-enzymatic.
3. L-Glutamate 5-semialdehyde => L-Glutamate. L-Glutamate 5-semialdehyde + NADP+ + H2O <=> L-Glutamate + NADPH + H+ (R13148, EC 1.2.1.88). Catalysed by RHH-type transcriptional regulator, proline utilization regulon repressor / proline dehydrogenase / delta 1-pyrroline-5-carboxylate dehydrogenase: HP555_03440.

Reaction sequence 3 (genes listed for only part of it):
1. L-Arginine => Agmatine. L-Arginine <=> Agmatine + CO2 (R00566, EC 4.1.1.19). Catalysed by arginine decarboxylase: speA (HP555_00890).
2. Agmatine => Putrescine. Agmatine + H2O <=> Putrescine + Urea (R01157, EC 3.5.3.11). Catalysed by agmatinase: HP555_10570.
3. New starting compound: S-Adenosyl-L-methionine => S-Adenosylmethioninamine. Reaction R00178. No gene is listed for this step.
4. S-Adenosylmethioninamine + Putrescine => Spermidine. S-Adenosylmethioninamine + Putrescine <=> 5'-Methylthioadenosine + Spermidine (R01920, EC 2.5.1.16). Catalysed by spermidine synthase: HP555_03935.

Further reactions:
- (S)-1-Pyrroline-5-carboxylate <=> L-Proline. L-Proline + NAD+ <=> (S)-1-Pyrroline-5-carboxylate + NADH + H+ (R01248, EC 1.5.1.2). Catalysed by pyrroline-5-carboxylate reductase: proC.
- N-Carbamoylputrescine => Putrescine. N-Carbamoylputrescine + H2O <=> Putrescine + CO2 + Ammonia (R01152, EC 3.5.1.53). Catalysed by N-carbamoylputrescine amidase: HP555_08180.
- Agmatine => N1-[(S)-3-amino-3-carboxypropyl]agmatine. N1-[(S)-3-amino-3-carboxypropyl]agmatine + NADP+ + H2O <=> Agmatine + L-Aspartate 4-semialdehyde + NADPH + H+ (R13291, EC 1.5.1.55). Catalysed by carboxyaminopropylagmatine dehydrogenase: HP555_01205.
- N1-[(S)-3-amino-3-carboxypropyl]agmatine => N1-(3-Aminopropyl)agmatine. N1-[(S)-3-amino-3-carboxypropyl]agmatine <=> N1-(3-Aminopropyl)agmatine + CO2 (R13284, EC 4.1.1.127). Catalysed by carboxyaminopropylagmatine decarboxylase: nspC (HP555_01210).
- L-Glutamate 5-semialdehyde => L-Glutamate. L-Glutamate 5-semialdehyde + NAD+ + H2O <=> L-Glutamate + NADH + H+ (R00245, EC 1.2.1.88). Catalysed by RHH-type transcriptional regulator, proline utilization regulon repressor / proline dehydrogenase / delta 1-pyrroline-5-carboxylate dehydrogenase: HP555_03440.
- (S)-1-Pyrroline-5-carboxylate => L-Glutamate. (S)-1-Pyrroline-5-carboxylate + NAD+ + 2 H2O <=> L-Glutamate + NADH + H+ (R00707, EC 1.2.1.88). Catalysed by RHH-type transcriptional regulator, proline utilization regulon repressor / proline dehydrogenase / delta 1-pyrroline-5-carboxylate dehydrogenase: HP555_03440.
- L-1-Pyrroline-3-hydroxy-5-carboxylate => Hydroxyproline. Hydroxyproline + NAD+ <=> L-1-Pyrroline-3-hydroxy-5-carboxylate + NADH + H+ (R03291, EC 1.5.1.2). Catalysed by pyrroline-5-carboxylate reductase: proC.
- L-1-Pyrroline-3-hydroxy-5-carboxylate => Hydroxyproline. Hydroxyproline + NADP+ <=> L-1-Pyrroline-3-hydroxy-5-carboxylate + NADPH + H+ (R03293, EC 1.5.1.2). Catalysed by pyrroline-5-carboxylate reductase: proC.
- L-4-Hydroxyglutamate semialdehyde => L-erythro-4-Hydroxyglutamate. L-erythro-4-Hydroxyglutamate + NADH + H+ <=> L-4-Hydroxyglutamate semialdehyde + NAD+ + H2O (R05051, EC 1.2.1.88). Catalysed by RHH-type transcriptional regulator, proline utilization regulon repressor / proline dehydrogenase / delta 1-pyrroline-5-carboxylate dehydrogenase: HP555_03440.
- L-erythro-4-Hydroxyglutamate => (4R)-4-Hydroxy-2-oxoglutarate. L-erythro-4-Hydroxyglutamate + 2-Oxoglutarate <=> (4R)-4-Hydroxy-2-oxoglutarate + L-Glutamate (R05052, EC 2.6.1.1). Catalysed by aspartate aminotransferase: HP555_07885; aspartate aminotransferase: HP555_13595.
- L-1-Pyrroline-3-hydroxy-5-carboxylate => L-erythro-4-Hydroxyglutamate. L-1-Pyrroline-3-hydroxy-5-carboxylate + NAD+ + 2 H2O <=> L-erythro-4-Hydroxyglutamate + NADH + H+ (R04444, EC 1.2.1.88). Catalysed by RHH-type transcriptional regulator, proline utilization regulon repressor / proline dehydrogenase / delta 1-pyrroline-5-carboxylate dehydrogenase: HP555_03440.
- L-1-Pyrroline-3-hydroxy-5-carboxylate => L-erythro-4-Hydroxyglutamate. L-1-Pyrroline-3-hydroxy-5-carboxylate + NADP+ + 2 H2O <=> L-erythro-4-Hydroxyglutamate + NADPH + H+ (R04445, EC 1.2.1.88). Catalysed by RHH-type transcriptional regulator, proline utilization regulon repressor / proline dehydrogenase / delta 1-pyrroline-5-carboxylate dehydrogenase: HP555_03440.

The pathway described above: Arginine and proline metabolism - Desulfobulbus oligotrophicus
KEGG pathway dog00330
Class: Metabolism > Amino acid metabolism

Modules complete in this genome:
- Proline biosynthesis, glutamate => proline (M00015)
- Proline degradation, proline => glutamate (M00970)
